Disease: King Denborough syndrome
Species: Mus musculus
Database: Rat Genome Database disease ontology annotations
Description: A myopathy that is characterized by distinctive facies, ptosis, downslanted palpebral fissures, widely spaced eyes, epicanthal folds, low-set ears, malar hypoplasia, micrognathia, high-arched palate, clinodactyly, single palmar crease, pectus excavatum, winging of the scapulae, lumbar lordosis, and mild thoracic scoliosis. Pathogenic variants in RYR1 have been found in some individuals with King-Denborough syndrome.
Identifier: DOID:0080990
Synonyms: Anesthetic-induced malignant hyperpyrexia in children; King syndrome
Parent terms: is a autosomal dominant disease; is a syndrome; is a myopathy; is a malignant hyperthermia
Evidence codes: ISO sequence orthology

Genes annotated directly (1):
- Ryr1 (ryanodine receptor 1, skeletal muscle): ISO from ClinVar PMID:10051009 | susceptibility, ISO from OMIM
